EMBL GEMs Aminomonas paucivorans DSM 12260: Carbohydrates and related molecules
Organism: Aminomonas paucivorans DSM 12260
4 reactions and 1 gene.
The model file names no subsystems; reactions are grouped by the subsystem or pathway that their identifiers have in BiGG, VMH, KEGG or MetaCyc, so a group may be only a fragment of its pathway.

reaction | equation | compartment | EC | gene rule | PMID
FORAMD | H2O + Formamide => Formate + Ammonium | cytosol | 3.5.1.49 | - | -
Glyoxalate carboligase | 2 Glyoxylate + H+ => CO2 + 2 Hydroxy 3 oxopropanoate | cytosol | 4.1.1.47 | - | -
2 hydroxy 3 oxopropionate reductase  NAD | (R)-Glycerate + NAD+ <=> H+ + NADH + 2 Hydroxy 3 oxopropanoate | cytosol | 1.1.1, 1.1.1.60 | WP_006301146.1 | -
Methyl cis aconitase | 2-Methylcitrate <=> Methylisocitrate | cytosol | - | - | -